S-adenosylmethioninamine biosynthesis in Auxenochlorella protothecoides

Class: Amine and polyamine biosynthesis. Proteins placed by automatic annotation (unreviewed entries).

Sub-pathway: S-adenosylmethioninamine from S-adenosyl-L-methionine
Step 1 of 1: adenosylmethionine decarboxylase (EC 4.1.1.50). Genes: F751_3176 (A0A087SFF4)
  S-adenosyl-L-methionine + H(+) = S-adenosyl 3-(methylsulfanyl)propylamine + CO2 [RHEA:15981]
